EMBL GEMs Tropicibacter litoreus R37 CECT 7639: Histidine metabolism
Organism: Tropicibacter litoreus R37 CECT 7639
16 reactions and 26 genes.
The model file names no subsystems; reactions are grouped by the subsystem or pathway that their identifiers have in BiGG, VMH, KEGG or MetaCyc, so a group may be only a fragment of its pathway.

- Allantoate + H2O <-> (-)-Ureidoglycolate + Urea in the cytosol. Allantoate amidinohydrolase  reversible (EC 3.5.3.4), encoded by WP_085796971.1.
- ATP + Alpha-D-Ribose 5-phosphate <-> AMP + H+ + 5-Phospho-alpha-D-ribose 1-diphosphate in the cytosol. Phosphoribosylpyrophosphate synthetase (EC 2.7.6.1), encoded by WP_085794733.1.
- ATP + 5-Phospho-alpha-D-ribose 1-diphosphate -> Diphosphate + 1-(5-Phosphoribosyl)-ATP in the cytosol. ATP phosphoribosyltransferase (EC 2.4.2.17), encoded by WP_085794701.1.
- H2O + 1-(5-Phosphoribosyl)-ATP -> H+ + Diphosphate + 1-(5-Phosphoribosyl)-AMP in the cytosol. Phosphoribosyl-ATP pyrophosphatase (EC 3.6.1.31), encoded by WP_085795033.1 or WP_085796344.1.
- H2O + 1-(5-Phosphoribosyl)-AMP -> 1-(5-Phosphoribosyl)-5-[(5-phosphoribosylamino)methylideneamino]imidazole-4-carboxamide in the cytosol. Phosphoribosyl-AMP cyclohydrolase (EC 3.5.4.19), encoded by WP_085796344.1.
- 1-(5-Phosphoribosyl)-5-[(5-phosphoribosylamino)methylideneamino]imidazole-4-carboxamide <-> 5-[(5-phospho-1-deoxyribulos-1-ylamino)methylideneamino]-1-(5-phosphoribosyl)imidazole-4-carboxamide in the cytosol. 1-(5-phosphoribosyl)-5-[(5-phosphoribosylamino)methylideneamino)imidazole-4-carboxamide isomerase (EC 5.3.1.16), encoded by WP_085795036.1 or WP_085795876.1.
- L-Glutamine + 5-[(5-phospho-1-deoxyribulos-1-ylamino)methylideneamino]-1-(5-phosphoribosyl)imidazole-4-carboxamide -> 5-Amino-1-(5-Phospho-D-ribosyl)imidazole-4-carboxamide + D-erythro-1-(Imidazol-4-yl)glycerol 3-phosphate + L-Glutamate + H+ in the cytosol. Imidazole-glycerol-3-phosphate synthase (EC 4.1.3.-), encoded by WP_085798139.1 or WP_085798183.1 or WP_085798184.1 or (WP_085796295.1 and WP_085798140.1) or (WP_085796296.1 and WP_085798139.1).
- D-erythro-1-(Imidazol-4-yl)glycerol 3-phosphate -> H2O + 3-(Imidazol-4-yl)-2-oxopropyl phosphate in the cytosol. Imidazoleglycerol-phosphate dehydratase (EC 4.2.1.19), encoded by WP_085795039.1.
- L-Glutamate + 3-(Imidazol-4-yl)-2-oxopropyl phosphate -> 2-Oxoglutarate + L-Histidinol phosphate in the cytosol. Histidinol-phosphate transaminase (EC 2.6.1.9), encoded by WP_085794712.1 or WP_085797206.1 or WP_085798108.1.
- H2O + L-Histidinol phosphate -> L-Histidinol + Phosphate in the cytosol. Histidinol-phosphatase (EC 3.1.3.15), encoded by WP_085798005.1.
- H2O + L-Histidinol + 2 NAD+ -> 3 H+ + L-Histidine + 2 NADH in the cytosol. Histidinol dehydrogenase (EC 1.1.1.23), encoded by WP_085794610.1 or WP_085794825.1 or WP_085796438.1.
- L-Histidine -> Ammonium + Urocanate in the cytosol. Histidase r (EC 4.3.1.3), encoded by WP_085796856.1.
- H2O + Urocanate -> 4-Imidazolone-5-propanoate in the cytosol. Urocanase (EC 4.2.1.49), encoded by WP_085796858.1.
- H2O + 4-Imidazolone-5-propanoate -> H+ + N-Formimidoyl-L-glutamate in the cytosol. Imidazolonepropionase (EC 3.5.2.7), encoded by WP_085796855.1.
- 2 H+ + H2O + N-Formimidoyl-L-glutamate -> Ammonia + N-Formyl-L-glutamate in the cytosol. FORGLUIH (EC 3.5.3.13), encoded by WP_085796854.1.
- H2O + N-Formyl-L-glutamate -> Formate + L-Glutamate + 2 H+ in the cytosol. N-Formyl-L-glutamate amidohydrolase (EC 3.5.1.68), encoded by WP_085796857.1.

Genes: WP_085796971.1, WP_085794701.1, WP_085796854.1, WP_085796856.1, WP_085794610.1, WP_085794825.1, WP_085796438.1, WP_085798005.1, WP_085794712.1, WP_085797206.1, WP_085798108.1, WP_085798139.1, WP_085798183.1, WP_085798184.1, WP_085796295.1, WP_085798140.1, WP_085796296.1, WP_085795039.1, WP_085796855.1, WP_085796857.1, WP_085796344.1, WP_085795033.1, WP_085795036.1, WP_085795876.1, WP_085794733.1, WP_085796858.1